# 5 > 1 > 7 > 1 > 1

Organism: Solanum tuberosum
Source: MapMan bin assignment (Mercator4 v7, UniTato)

Genes assigned to this bin (1):
- Soltu.DM.10G025910

Identifier: 5.1.7.1.1
Parent bin: 5 > 1 > 7 > 1
